pyrimidine ribonucleosides salvage I in Minicystis rosea
Subsystem of Minicystis-rosea (paromita98/RECONSTRUCTION-OF-GENOME-SCALE-METABOLIC-MODEL), a genome-scale metabolic model of Minicystis rosea. It holds 22 reactions and 1 gene.

1. ATP:cytidine 5'-phosphotransferase (rxn00365_c0), EC 2.7.1.48
   ATP + Cytidine => H+ + ADP + CMP  (cytosol)
   Genes: NZ_CP016211_1_9845641_9845057
   KEGG R00513; MetaNetX MNXR97041

2. UTP:cytidine 5'-phosphotransferase (rxn00368_c0), EC 2.7.1.48
   UTP + Cytidine => H+ + UDP + CMP  (cytosol)
   Genes: NZ_CP016211_1_9845641_9845057
   KEGG R00516; MetaNetX MNXR105173

3. GTP:cytidine 5'-phosphotransferase (rxn00369_c0), EC 2.7.1.48
   GTP + Cytidine => H+ + GDP + CMP  (cytosol)
   Genes: NZ_CP016211_1_9845641_9845057
   KEGG R00517; MetaNetX MNXR97042

4. ITP:cytidine 5'-phosphotransferase (rxn00707_c0), EC 2.7.1.48
   Cytidine + ITP => H+ + CMP + IDP  (cytosol)
   Genes: NZ_CP016211_1_9845641_9845057
   KEGG R00962; MetaNetX MNXR100885

5. dATP:cytidine 5'-phosphotransferase (rxn01128_c0), EC 2.7.1.48
   Cytidine + dATP => H+ + CMP + dADP  (cytosol)
   Genes: NZ_CP016211_1_9845641_9845057
   KEGG R01548; MetaNetX MNXR97172

6. Cytidine aminohydrolase (rxn01368_c0), EC 3.5.4.5, 3.5.4.14
   H+ + H2O + Cytidine => NH3 + Uridine  (cytosol)
   KEGG R01878; MetaNetX MNXR97039

7. ATP:uridine 5'-phosphotransferase (rxn00709_c0), EC 2.7.1.48
   ATP + Uridine => H+ + ADP + UMP  (cytosol)
   Genes: NZ_CP016211_1_9845641_9845057
   KEGG R00964; MetaNetX MNXR105162

8. UTP:uridine 5'-phosphotransferase (rxn00712_c0), EC 2.7.1.48
   UTP + Uridine => H+ + UDP + UMP  (cytosol)
   Genes: NZ_CP016211_1_9845641_9845057
   KEGG R00967; MetaNetX MNXR105177

9. GTP:uridine 5'-phosphotransferase (rxn00713_c0), EC 2.7.1.48
   GTP + Uridine => H+ + UMP + GDP  (cytosol)
   Genes: NZ_CP016211_1_9845641_9845057
   KEGG R00968; MetaNetX MNXR105163

10. ITP:uridine 5'-phosphotransferase (rxn00715_c0), EC 2.7.1.48
   ITP + Uridine => H+ + UMP + IDP  (cytosol)
   Genes: NZ_CP016211_1_9845641_9845057
   KEGG R00970; MetaNetX MNXR105164

11. dATP:uridine 5'-phosphotransferase (rxn01129_c0), EC 2.7.1.48
   Uridine + dATP => H+ + UMP + dADP  (cytosol)
   Genes: NZ_CP016211_1_9845641_9845057
   KEGG R01549; MetaNetX MNXR97177

12. dGTP:uridine 5'-phosphotransferase (rxn01370_c0), EC 2.7.1.48
   Uridine + dGTP => H+ + UMP + dGDP  (cytosol)
   Genes: NZ_CP016211_1_9845641_9845057
   KEGG R01880; MetaNetX MNXR97351

13. dTTP:uridine 5'-phosphotransferase (rxn01516_c0), EC 2.7.1.48
   Uridine + TTP => H+ + UMP + dTDP  (cytosol)
   Genes: NZ_CP016211_1_9845641_9845057
   KEGG R02097; MetaNetX MNXR97811

14. dCTP:uridine 5'-phosphotransferase (rxn01674_c0), EC 2.7.1.48
   Uridine + dCTP => H+ + UMP + dCDP  (cytosol)
   Genes: NZ_CP016211_1_9845641_9845057
   KEGG R02327; MetaNetX MNXR97206

15. dUTP:uridine 5'-phosphotransferase (rxn01679_c0), EC 2.7.1.48
   Uridine + dUTP => H+ + UMP + dUDP  (cytosol)
   Genes: NZ_CP016211_1_9845641_9845057
   KEGG R02332; MetaNetX MNXR97823

16. dGTP:cytidine 5'-phosphotransferase (rxn01510_c0), EC 2.7.1.48
   Cytidine + dGTP => H+ + CMP + dGDP  (cytosol)
   Genes: NZ_CP016211_1_9845641_9845057
   KEGG R02091; MetaNetX MNXR97326

17. dTTP:cytidine 5'-phosphotransferase (rxn01515_c0), EC 2.7.1.48
   Cytidine + TTP => H+ + CMP + dTDP  (cytosol)
   Genes: NZ_CP016211_1_9845641_9845057
   KEGG R02096; MetaNetX MNXR97808

18. dCTP:cytidine 5'-phosphotransferase (rxn01705_c0), EC 2.7.1.48
   Cytidine + dCTP => H+ + CMP + dCDP  (cytosol)
   Genes: NZ_CP016211_1_9845641_9845057
   KEGG R02371; MetaNetX MNXR97200

19. dUTP:cytidine 5'-phosphotransferase (rxn01706_c0), EC 2.7.1.48
   Cytidine + dUTP => H+ + CMP + dUDP  (cytosol)
   Genes: NZ_CP016211_1_9845641_9845057
   KEGG R02372; MetaNetX MNXR97821

20. Deoxycytidine aminohydrolase (rxn01800_c0), EC 3.5.4.5, 3.5.4.14
   H+ + H2O + Deoxycytidine => NH3 + Deoxyuridine  (cytosol)
   KEGG R02485; MetaNetX MNXR97207

21. 5'-deoxy-5-fluorocytidine aminohydrolase (rxn11749_c0), EC 3.5.4.5, 3.5.4.14
   H+ + H2O + 5'-Deoxy-5-fluorocytidine => NH3 + Doxifluridine  (cytosol)
   KEGG R08221; MetaNetX MNXR111785

22. ATP:5-fluorouridine 5'-phosphotransferase (rxn11760_c0), EC 2.7.1.48
   ATP + 5-Fluorouridine => ADP + 5-Fluorouridine monophosphate  (cytosol)
   Genes: NZ_CP016211_1_9845641_9845057
   KEGG R08232; MetaNetX MNXR111792